CHRNA4: predicted functional interactions
Reactome functional interaction network. Organism: Homo sapiens.

CHRNA4 has a predicted functional interaction (classifier score) with CHRNA5 (0.91), P2RX2 (0.90).